Complex: Predicted complex CCBE1-COL17A1-COL4A1-COL4A4 and others
Organism: Homo sapiens
Complex Portal accession: CPX-20100

Components:
COL4A1 (Collagen alpha-1(IV) chain, UniProt P02462)
COL6A3 (Collagen alpha-3(VI) chain, UniProt P12111)
COL4A5 (Collagen alpha-5(IV) chain, UniProt P29400)
COL4A4 (Collagen alpha-4(IV) chain, UniProt P53420)
LAIR2 (Leukocyte-associated immunoglobulin-like receptor 2, UniProt Q6ISS4)
CCBE1 (Collagen and calcium-binding EGF domain-containing protein 1, UniProt Q6UXH8)
COL17A1 (Collagen alpha-1(XVII) chain, UniProt Q9UMD9)

hu.MAP: huMAP3_06014.1
Evidence: machine learning method evidence used in automatic assertion (ECO:0008004)